# beta-Alanine metabolism - Equus asinus (ass)
KEGG pathway eai00410
Organism: Equus asinus (ass) (Eukaryotes > Animals > Mammals > Perissodactyla)
The steps and any description are KEGG's general ones. This genome's genes are matched to them by orthology.
Class: Metabolism > Metabolism of other amino acids

## Pyrimidine degradation, uracil => beta-alanine, thymine => 3-aminoisobutanoate (module M00046, complete in this genome)
1. Uracil <=> 5,6-Dihydrouracil. 5,6-Dihydrouracil + NADP+ <=> Uracil + NADPH + H+ (R00978, EC 1.3.1.2). Catalysed by dihydropyrimidine dehydrogenase (NADP+): DPYD (106828119).
2. 5,6-Dihydrouracil <=> 3-Ureidopropionate. 5,6-Dihydrouracil + H2O <=> 3-Ureidopropionate (R02269, EC 3.5.2.2). Catalysed by dihydropyrimidinase: DPYS (106848618).
3. 3-Ureidopropionate <=> beta-Alanine. 3-Ureidopropionate + H2O <=> beta-Alanine + CO2 + Ammonia (R00905, EC 3.5.1.6). Catalysed by beta-ureidopropionase: UPB1 (106847128).
4. New starting compound: Thymine => (R)-5,6-Dihydrothymine. (R)-5,6-Dihydrothymine + NADP+ <=> Thymine + NADPH + H+ (R01415, EC 1.3.1.2). Catalysed by dihydropyrimidine dehydrogenase (NADP+): DPYD.
5. (R)-5,6-Dihydrothymine => (R)-3-Ureidoisobutyrate. (R)-5,6-Dihydrothymine + H2O <=> (R)-3-Ureidoisobutyrate (R03055, EC 3.5.2.2). Catalysed by dihydropyrimidinase: DPYS.
6. (R)-3-Ureidoisobutyrate => (R)-3-Amino-2-methylpropanoate. (R)-3-Ureidoisobutyrate + H2O <=> (R)-3-Amino-2-methylpropanoate + CO2 + Ammonia (R04666, EC 3.5.1.6). Catalysed by beta-ureidopropionase: UPB1.

## Malonate semialdehyde pathway, propanoyl-CoA => acetyl-CoA (module M00013, partly present)
1. Propanoyl-CoA <=> Propenoyl-CoA. Electron-transferring flavoprotein + Propanoyl-CoA <=> Reduced electron-transferring flavoprotein + Propenoyl-CoA (R04432, EC 1.3.8.1). Catalysed by butyryl-CoA dehydrogenase: ACADS (106844801). Alternatively: Propanoyl-CoA + Oxygen <=> Propenoyl-CoA + Hydrogen peroxide (R12356, EC 1.3.3.6). Catalysed by acyl-CoA oxidase: ACOX3 (106840065), ACOX1 (106830317).
2. Propenoyl-CoA <=> 3-Hydroxypropionyl-CoA. 3-Hydroxypropionyl-CoA <=> Propenoyl-CoA + H2O (R03045, EC 4.2.1.17). Catalysed by enoyl-CoA hydratase: ECHS1 (106841083); enoyl-CoA hydratase / 3-hydroxyacyl-CoA dehydrogenase / 3,2-trans-enoyl-CoA isomerase: EHHADH (106834502); enoyl-CoA hydratase / long-chain 3-hydroxyacyl-CoA dehydrogenase: HADHA (106840921).
3. 3-Hydroxypropionyl-CoA <=> 3-Hydroxypropanoate. 3-Hydroxypropanoate + CoA <=> 3-Hydroxypropionyl-CoA + H2O (R03158, EC 3.1.2.4). Catalysed by 3-hydroxyisobutyryl-CoA hydrolase: HIBCH (106828808).
4. 3-Hydroxypropanoate <=> 3-Oxopropanoate. Reaction R01608. No gene is listed for this step.
5. 3-Oxopropanoate => Acetyl-CoA. 3-Oxopropanoate + CoA + NAD+ <=> Acetyl-CoA + CO2 + NADH + H+ (R00705, EC 1.2.1.18, 1.2.1.27). Catalysed by malonate-semialdehyde dehydrogenase (acetylating) / methylmalonate-semialdehyde dehydrogenase: ALDH6A1 (106827701). Alternatively: 3-Oxopropanoate + CoA + NADP+ <=> Acetyl-CoA + CO2 + NADPH + H+ (R00706, EC 1.2.1.18). Catalysed by malonate-semialdehyde dehydrogenase (acetylating) / methylmalonate-semialdehyde dehydrogenase: ALDH6A1.

## Further reactions
beta-Alanine <=> 3-Oxopropanoate. beta-Alanine + 2-Oxoglutarate <=> 3-Oxopropanoate + L-Glutamate (R00908, EC 2.6.1.19). Catalysed by 4-aminobutyrate aminotransferase / (S)-3-amino-2-methylpropionate transaminase: ABAT (106836770).
beta-Alanine <=> beta-Alanyl-L-lysine. ATP + L-Lysine + beta-Alanine <=> ADP + Orthophosphate + beta-Alanyl-L-lysine (R00910, EC 6.3.2.11). Catalysed by carnosine synthase: CARNS1 (106833657).
beta-Alanine => beta-Alanyl-L-arginine. ATP + L-Arginine + beta-Alanine <=> ADP + Orthophosphate + beta-Alanyl-L-arginine (R00912, EC 6.3.2.11). Catalysed by carnosine synthase: CARNS1.
beta-Alanine => Carnosine. ATP + L-Histidine + beta-Alanine <=> ADP + Orthophosphate + Carnosine (R01164, EC 6.3.2.11). Catalysed by carnosine synthase: CARNS1.
Carnosine => beta-Alanine + L-Histidine. Carnosine + H2O <=> beta-Alanine + L-Histidine (R01166, EC 3.4.13.18, 3.4.13.20). Catalysed by beta-Ala-His dipeptidase: CNDP1 (106832860); cytosolic nonspecific dipeptidase: CNDP2 (106832864).
beta-Alanine => beta-Alanyl-N(pi)-methyl-L-histidine. ATP + N(pi)-Methyl-L-histidine + beta-Alanine <=> ADP + Orthophosphate + beta-Alanyl-N(pi)-methyl-L-histidine (R03286, EC 6.3.2.11). Catalysed by carnosine synthase: CARNS1.
beta-Alanyl-N(pi)-methyl-L-histidine => beta-Alanine. beta-Alanyl-N(pi)-methyl-L-histidine + H2O <=> beta-Alanine + N(pi)-Methyl-L-histidine (R03288, EC 3.4.13.20). Catalysed by beta-Ala-His dipeptidase: CNDP1.
L-Aspartate => beta-Alanine. L-Aspartate <=> beta-Alanine + CO2 (R00489, EC 4.1.1.11, 4.1.1.15). Catalysed by glutamate decarboxylase: 106842730, GAD2 (106848394), GAD1 (106834730); sulfinoalanine decarboxylase / aspartate 1-decarboxylase: CSAD (106835278), GADL1 (106830995).
Malonyl-CoA => Acetyl-CoA. Malonyl-CoA <=> Acetyl-CoA + CO2 (R00233, EC 4.1.1.9). Catalysed by malonyl-CoA decarboxylase: MLYCD (106832111).
Spermine => Spermidine + 3-Aminopropanal. Spermine + Oxygen + H2O <=> Spermidine + 3-Aminopropanal + Hydrogen peroxide (R09076, EC 1.5.3.16). Catalysed by spermine oxidase: SMOX (106847685).
3-Aminopropanal => beta-Alanine. 3-Aminopropanal + NAD+ + H2O <=> beta-Alanine + NADH + H+ (R00904, EC 1.2.1.3, 1.2.1.5). Catalysed by aldehyde dehydrogenase (NAD+): ALDH3A2 (106838849), ALDH1B1 (106843896), ALDH2 (106842261), ALDH16A1 (106838292); aldehyde dehydrogenase (NAD(P)+): ALDH3A1 (106838852), ALDH3B1 (106844279), ALDH3B2 (106833481); aldehyde dehydrogenase family 9 member A1: ALDH9A1 (106831128); aldehyde dehydrogenase family 7 member A1: ALDH7A1 (106842819).
4-Aminobutyraldehyde => 4-Aminobutanoate. 4-Aminobutyraldehyde + NAD+ + H2O <=> 4-Aminobutanoate + NADH + H+ (R02549, EC 1.2.1.3). Catalysed by aldehyde dehydrogenase (NAD+): ALDH3A2, ALDH1B1, ALDH2, ALDH16A1; aldehyde dehydrogenase family 9 member A1: ALDH9A1; aldehyde dehydrogenase family 7 member A1: ALDH7A1.
1,3-Diaminopropane => 3-Aminopropanal. 1,3-Diaminopropane + Oxygen + H2O <=> 3-Aminopropanal + Ammonia + Hydrogen peroxide (R03139, EC 1.4.3.21). Catalysed by primary-amine oxidase: LOC106826525 (106826525), AOC2 (106826355), LOC123275624 (123275624).

## Compounds on the reference map, across all species
Acetyl-CoA; L-Aspartate; Malonyl-CoA; beta-Alanine; Propanoyl-CoA; Uracil; L-Histidine; 3-Oxopropanoate; Spermidine; 4-Aminobutanoate; Malonate; Carnosine; 5,6-Dihydrouracil; 4-Aminobutyraldehyde; Spermine; Propynoate; Pantothenate; Propenoyl-CoA; 1,3-Diaminopropane; 3-Hydroxypropanoate; N-Acetyl-beta-alanine; beta-Alanyl-N(pi)-methyl-L-histidine; beta-Alanyl-CoA; 3-Ureidopropionate; D-4'-Phosphopantothenate; Quinolinate; beta-Alanyl-L-arginine; beta-Alanyl-L-lysine; 3-Aminopropanal; 3-Hydroxypropionyl-CoA; beta-Nitropropanoate; 3-Aminopropiononitrile

## Modules complete in this genome
Pyrimidine degradation, uracil => beta-alanine, thymine => 3-aminoisobutanoate (M00046)

## Related pathways
Fatty acid biosynthesis; Pyrimidine metabolism; Alanine, aspartate and glutamate metabolism; Arginine and proline metabolism; Propanoate metabolism; Pantothenate and CoA biosynthesis
